Organism: Propionivibrio dicarboxylicus. Proteins placed by automatic annotation (unreviewed entries).

Sub-pathway: CDP-diacylglycerol from sn-glycerol 3-phosphate
Step 1 of 3: glycerol-3-phosphate 1-O-acyltransferase (EC 2.3.1.15). Genes: plsB (SAMN05660652_00004, A0A1G7UXP0)
  sn-glycerol 3-phosphate + an acyl-CoA = a 1-acyl-sn-glycero-3-phosphate + CoA [RHEA:15325]
Step 3 of 3: phosphatidate cytidylyltransferase (EC 2.7.7.41). Genes: SAMN05660652_01875 (A0A1G8DAN5)
  a 1,2-diacyl-sn-glycero-3-phosphate + CTP + H(+) = a CDP-1,2-diacyl-sn-glycerol + diphosphate [RHEA:16229]

Pathway: CDP-diacylglycerol biosynthesis (phospholipid metabolism) in Propionivibrio dicarboxylicus.
